# Citrate cycle (TCA cycle) - Pseudazoarcus pumilus
KEGG pathway atw00020
Organism: Pseudazoarcus pumilus (Prokaryotes > Bacteria > Betaproteobacteria > Pseudazoarcus)
Projected from a reference pathway through KEGG orthologs, so not all of it need apply to this organism.
Class: Metabolism > Carbohydrate metabolism

The citrate cycle (TCA cycle, Krebs cycle) is an important aerobic pathway for the final steps of the oxidation of carbohydrates and fatty acids. The cycle starts with acetyl-CoA, the activated form of acetate, derived from glycolysis and pyruvate oxidation for carbohydrates and from beta oxidation of fatty acids. The two-carbon acetyl group in acetyl-CoA is transferred to the four-carbon compound of oxaloacetate to form the six-carbon compound of citrate. In a series of reactions two carbons in citrate are oxidized to CO2 and the reaction pathway supplies NADH for use in the oxidative phosphorylation and other metabolic processes. The pathway also supplies important precursor metabolites including 2-oxoglutarate. At the end of the cycle the remaining four-carbon part is transformed back to oxaloacetate. According to the genome sequence data, many organisms seem to lack genes for the full cycle, but contain genes for specific segments.

## Citrate cycle (TCA cycle, Krebs cycle) (module M00009, complete in this genome)
1) Acetyl-CoA + Oxaloacetate <=> Citrate. Citrate + CoA <=> Acetyl-CoA + H2O + Oxaloacetate (R00351, EC 2.3.3.1). Catalysed by citrate synthase: gltA (C0099_09380).
2) Citrate <=> Isocitrate. Citrate <=> cis-Aconitate + H2O (R01325, EC 4.2.1.3). Catalysed by aconitate hydratase: acnA (C0099_09825); aconitate hydratase 2 / 2-methylisocitrate dehydratase: acnB (C0099_09430). Then: Isocitrate <=> cis-Aconitate + H2O (R01900, EC 4.2.1.3). Catalysed by aconitate hydratase: acnA; aconitate hydratase 2 / 2-methylisocitrate dehydratase: acnB. Alternatively: Citrate <=> Isocitrate (R01324, EC 4.2.1.3). Catalysed by aconitate hydratase: acnA; aconitate hydratase 2 / 2-methylisocitrate dehydratase: acnB.
3) Isocitrate => 2-Oxoglutarate. Isocitrate + NADP+ <=> Oxalosuccinate + NADPH + H+ (R01899, EC 1.1.1.42). Catalysed by isocitrate dehydrogenase: C0099_11250. Then: Oxalosuccinate <=> 2-Oxoglutarate + CO2 (R00268, EC 1.1.1.42). Catalysed by isocitrate dehydrogenase: C0099_11250. Alternatively: Isocitrate + NADP+ <=> 2-Oxoglutarate + CO2 + NADPH + H+ (R00267, EC 1.1.1.42). Catalysed by isocitrate dehydrogenase: C0099_11250.
4) 2-Oxoglutarate + Enzyme N6-(lipoyl)lysine => [Dihydrolipoyllysine-residue succinyltransferase] S-succinyldihydrolipoyllysine. 2-Oxoglutarate + Thiamin diphosphate <=> 3-Carboxy-1-hydroxypropyl-ThPP + CO2 (R00621, EC 1.2.4.2). Catalysed by 2-oxoglutarate dehydrogenase E1 component: sucA (C0099_09375). Then: 3-Carboxy-1-hydroxypropyl-ThPP + Enzyme N6-(lipoyl)lysine <=> [Dihydrolipoyllysine-residue succinyltransferase] S-succinyldihydrolipoyllysine + Thiamin diphosphate (R03316, EC 1.2.4.2). Catalysed by 2-oxoglutarate dehydrogenase E1 component: sucA. Alternatively: 2-Oxoglutarate + Enzyme N6-(lipoyl)lysine <=> [Dihydrolipoyllysine-residue succinyltransferase] S-succinyldihydrolipoyllysine + CO2 (R01700, EC 1.2.4.2). Catalysed by 2-oxoglutarate dehydrogenase E1 component: sucA.
5) [Dihydrolipoyllysine-residue succinyltransferase] S-succinyldihydrolipoyllysine <=> Succinyl-CoA + Enzyme N6-(dihydrolipoyl)lysine. Succinyl-CoA + Enzyme N6-(dihydrolipoyl)lysine <=> CoA + [Dihydrolipoyllysine-residue succinyltransferase] S-succinyldihydrolipoyllysine (R02570, EC 2.3.1.61). Catalysed by 2-oxoglutarate dehydrogenase E2 component (dihydrolipoamide succinyltransferase): C0099_09370.
6) Enzyme N6-(dihydrolipoyl)lysine <=> Enzyme N6-(lipoyl)lysine. Enzyme N6-(dihydrolipoyl)lysine + NAD+ <=> Enzyme N6-(lipoyl)lysine + NADH + H+ (R07618, EC 1.8.1.4). Catalysed by dihydrolipoyl dehydrogenase: lpdA (C0099_06540), lpdA (C0099_09365).
7) Succinyl-CoA <=> Succinate. ATP + Succinate + CoA <=> ADP + Orthophosphate + Succinyl-CoA (R00405, EC 6.2.1.5). Catalysed by succinyl-CoA synthetase alpha subunit: C0099_06085; succinyl-CoA synthetase beta subunit: C0099_06080.
8) Succinate <=> Fumarate. Quinone + Succinate <=> Hydroquinone + Fumarate (R02164, EC 1.3.5.1). Catalysed by succinate dehydrogenase flavoprotein subunit: sdhA (C0099_09395); succinate dehydrogenase iron-sulfur subunit: sdhB (C0099_09390); succinate dehydrogenase cytochrome b subunit: sdhC (C0099_09405); succinate dehydrogenase membrane anchor subunit: sdhD (C0099_09400).
9) Fumarate <=> (S)-Malate. (S)-Malate <=> Fumarate + H2O (R01082, EC 4.2.1.2). Catalysed by fumarate hydratase, class I: C0099_06480; fumarate hydratase, class II: fumC (C0099_04180).
10) (S)-Malate <=> Oxaloacetate. (S)-Malate + NAD+ <=> Oxaloacetate + NADH + H+ (R00342, EC 1.1.1.37). Catalysed by malate dehydrogenase: C0099_09415.

## Pyruvate oxidation, pyruvate => acetyl-CoA (module M00307, complete in this genome)
1) Pyruvate + Thiamin diphosphate => 2-(alpha-Hydroxyethyl)thiamine diphosphate. Pyruvate + Thiamin diphosphate <=> 2-(alpha-Hydroxyethyl)thiamine diphosphate + CO2 (R00014, EC 1.2.4.1). Catalysed by pyruvate dehydrogenase E1 component: C0099_08465, aceE (C0099_06550).
2) 2-(alpha-Hydroxyethyl)thiamine diphosphate + Enzyme N6-(lipoyl)lysine <=> [Dihydrolipoyllysine-residue acetyltransferase] S-acetyldihydrolipoyllysine + Thiamin diphosphate (R03270, EC 1.2.4.1). Catalysed by pyruvate dehydrogenase E1 component: C0099_08465, aceE.
3) [Dihydrolipoyllysine-residue acetyltransferase] S-acetyldihydrolipoyllysine <=> Acetyl-CoA + Enzyme N6-(dihydrolipoyl)lysine. Acetyl-CoA + Enzyme N6-(dihydrolipoyl)lysine <=> CoA + [Dihydrolipoyllysine-residue acetyltransferase] S-acetyldihydrolipoyllysine (R02569, EC 2.3.1.12). Catalysed by pyruvate dehydrogenase E2 component (dihydrolipoyllysine-residue acetyltransferase): aceF (C0099_06545).
  Alternative to steps 1-3: Pyruvate => Acetyl-CoA. Pyruvate + CoA + NAD+ <=> Acetyl-CoA + CO2 + NADH + H+ (R00209, EC 1.2.1.104). Catalysed by pyruvate dehydrogenase E1 component: C0099_08465, aceE; dihydrolipoyl dehydrogenase: lpdA; pyruvate dehydrogenase E2 component (dihydrolipoyllysine-residue acetyltransferase): aceF.
4) Enzyme N6-(dihydrolipoyl)lysine <=> Enzyme N6-(lipoyl)lysine. Reaction R07618 (lpdA), as in step 6 of module M00009.

## Modules complete in this genome
  Citrate cycle, first carbon oxidation, oxaloacetate => 2-oxoglutarate (M00010)
  Citrate cycle, second carbon oxidation, 2-oxoglutarate => oxaloacetate (M00011)
  Citrate cycle (TCA cycle, Krebs cycle) (M00009)
  Pyruvate oxidation, pyruvate => acetyl-CoA (M00307)
